Pathway: RNA degradation - Vibrio cholerae O1 O395
KEGG pathway vcr03018
Organism: Vibrio cholerae O1 O395 (Prokaryotes > Bacteria > other Gammaproteobacteria > Vibrio)
Derived from the reference map by orthology, which does not show that the pathway is active here.
Class: Genetic Information Processing > Folding, sorting and degradation

Genes
  VC395_0688: MutT/nudix family protein [K08311; EC 3.6.1.-]
  rne (VC395_2145): ribonuclease E [K08300; EC 3.1.26.12]
  rhlB (VC395_0349): ATP-dependent RNA helicase RhlB [K03732; EC 5.6.2.7]
  eno (VC395_2562): enolase [K01689; EC 4.2.1.11]
  pnp (VC395_0664): polyribonucleotide nucleotidyltransferase [K00962; EC 2.7.7.8]
  rhlE-1 (VC395_1526): ATP-dependent RNA helicase RhlE [K11927; EC 5.6.2.7]
  rhlE-2 (VC395_A0242): ATP-dependent RNA helicase RhlE [K11927; EC 5.6.2.7]
  VC395_A0546: ATP-dependent RNA helicase, DEAD box family [K11927; EC 5.6.2.7]
  vacB (VC395_2712): ribonuclease R [K12573; EC 3.1.13.1]
  deaD (VC395_A0828): ATP-dependent RNA helicase DeaD [K05592; EC 5.6.2.7]
  recQ (VC395_0228): ATP-dependent DNA helicase RecQ [K03654; EC 5.6.2.4]
  rho (VC395_0351): transcription termination factor Rho [K03628]
  pfkA (VC395_2802): 6-phosphofructokinase, isozyme I [K00850; EC 2.7.1.11]
  dnaK (VC395_0871): dnaK protein [K04043]
  groEL-1 (VC395_2777): chaperonin, 60 Kd subunit [K04077; EC 5.6.1.7]
  groEL-2 (VC395_A0844): chaperonin, 60 Kd subunit [K04077; EC 5.6.1.7]
  VC395_0390: putative host factor I protein [K03666]
  ppk (VC395_0740): polyphosphate kinase [K00937; EC 2.7.4.1]
  VC395_0745: conserved hypothetical protein [K22468; EC 2.7.4.34]
  pcnB (VC395_0611): polyA polymerase [K00970; EC 2.7.7.19]
